Metabolism and regulation (part 2 of 2)

Organism: Triticum turgidum
Source: Plant Reactome R-TTU-2744345; GO: metabolic process (GO:0008152)

Inferred computationally, by protein orthology, from the curated rice pathway; names of forms and residue numbers follow that pathway's proteins.

Genes, continued: TRITD6Bv1G152310, TRITD6Bv1G152890, TRITD6Bv1G153990, TRITD6Bv1G155950, TRITD6Bv1G156190, TRITD6Bv1G157900, TRITD6Bv1G158130, TRITD6Bv1G158820, TRITD6Bv1G159380, TRITD6Bv1G159960, TRITD6Bv1G160710, TRITD6Bv1G164350, TRITD6Bv1G164970, TRITD6Bv1G164990, TRITD6Bv1G165020, TRITD6Bv1G165410, TRITD6Bv1G170540, TRITD6Bv1G170570, TRITD6Bv1G171570, TRITD6Bv1G174740, TRITD6Bv1G177460, TRITD6Bv1G179100, TRITD6Bv1G179410, TRITD6Bv1G179480, TRITD6Bv1G179870, TRITD6Bv1G180190, TRITD6Bv1G182840, TRITD6Bv1G184960, TRITD6Bv1G186300, TRITD6Bv1G187700, TRITD6Bv1G187900, TRITD6Bv1G190790, TRITD6Bv1G195200, TRITD6Bv1G197570, TRITD6Bv1G197710, TRITD6Bv1G200380, TRITD6Bv1G201220, TRITD6Bv1G202160, TRITD6Bv1G204670, TRITD6Bv1G205220, TRITD6Bv1G208060, TRITD6Bv1G210060, TRITD6Bv1G212670, TRITD6Bv1G213350, TRITD6Bv1G217150, TRITD6Bv1G217480, TRITD6Bv1G220670, TRITD6Bv1G220960, TRITD6Bv1G222290, TRITD6Bv1G223270, TRITD6Bv1G225090, TRITD6Bv1G227030, TRITD6Bv1G228570, TRITD7Av1G000240, TRITD7Av1G001670, TRITD7Av1G004450, TRITD7Av1G006210, TRITD7Av1G006940, TRITD7Av1G007140, TRITD7Av1G009720, TRITD7Av1G010590, TRITD7Av1G013470, TRITD7Av1G013490, TRITD7Av1G013500, TRITD7Av1G013510, TRITD7Av1G013810, TRITD7Av1G014330, TRITD7Av1G014570, TRITD7Av1G014610, TRITD7Av1G014640, TRITD7Av1G014650, TRITD7Av1G014670, TRITD7Av1G014720, TRITD7Av1G014740, TRITD7Av1G014750, TRITD7Av1G017940, TRITD7Av1G018110, TRITD7Av1G018600, TRITD7Av1G021530, TRITD7Av1G023990, TRITD7Av1G026260, TRITD7Av1G026280, TRITD7Av1G026300, TRITD7Av1G026440, TRITD7Av1G026450, TRITD7Av1G026490, TRITD7Av1G031930, TRITD7Av1G035470, TRITD7Av1G036790, TRITD7Av1G038350, TRITD7Av1G038660, TRITD7Av1G039520, TRITD7Av1G041160, TRITD7Av1G041220, TRITD7Av1G041230, TRITD7Av1G041450, TRITD7Av1G042290, TRITD7Av1G046880, TRITD7Av1G047710, TRITD7Av1G050360, TRITD7Av1G050690, TRITD7Av1G051530, TRITD7Av1G054580, TRITD7Av1G054590, TRITD7Av1G057870, TRITD7Av1G059840, TRITD7Av1G061960, TRITD7Av1G063180, TRITD7Av1G065810, TRITD7Av1G070510, TRITD7Av1G081670, TRITD7Av1G086060, TRITD7Av1G088650, TRITD7Av1G089610, TRITD7Av1G091960, TRITD7Av1G092020, TRITD7Av1G092250, TRITD7Av1G094340, TRITD7Av1G095990, TRITD7Av1G097400, TRITD7Av1G102170, TRITD7Av1G102310, TRITD7Av1G102570, TRITD7Av1G103490, TRITD7Av1G107660, TRITD7Av1G109440, TRITD7Av1G110760, TRITD7Av1G114560, TRITD7Av1G116340, TRITD7Av1G117370, TRITD7Av1G120520, TRITD7Av1G131980, TRITD7Av1G132020, TRITD7Av1G138010, TRITD7Av1G143200, TRITD7Av1G146530, TRITD7Av1G151670, TRITD7Av1G155440, TRITD7Av1G160530, TRITD7Av1G161680, TRITD7Av1G163420, TRITD7Av1G164560, TRITD7Av1G170400, TRITD7Av1G173770, TRITD7Av1G176250, TRITD7Av1G176420, TRITD7Av1G177730, TRITD7Av1G177890, TRITD7Av1G178630, TRITD7Av1G179440, TRITD7Av1G179890, TRITD7Av1G183290, TRITD7Av1G184510, TRITD7Av1G187900, TRITD7Av1G189770, TRITD7Av1G193160, TRITD7Av1G196450, TRITD7Av1G197420, TRITD7Av1G198070, TRITD7Av1G201170, TRITD7Av1G201570, TRITD7Av1G202970, TRITD7Av1G207460, TRITD7Av1G208540, TRITD7Av1G208560, TRITD7Av1G208580, TRITD7Av1G211620, TRITD7Av1G216600, TRITD7Av1G223010, TRITD7Av1G223210, TRITD7Av1G224310, TRITD7Av1G224400, TRITD7Av1G225340, TRITD7Av1G226310, TRITD7Av1G226510, TRITD7Av1G233710, TRITD7Av1G237210, TRITD7Av1G239120, TRITD7Av1G241010, TRITD7Av1G242290, TRITD7Av1G242340, TRITD7Av1G242350, TRITD7Av1G244110, TRITD7Av1G245930, TRITD7Av1G246510, TRITD7Av1G247450, TRITD7Av1G248740, TRITD7Av1G251110, TRITD7Av1G252270, TRITD7Av1G252390, TRITD7Av1G253670, TRITD7Av1G254420, TRITD7Av1G256980, TRITD7Av1G257700, TRITD7Av1G257740, TRITD7Av1G260760, TRITD7Av1G264490, TRITD7Av1G264530, TRITD7Av1G264670, TRITD7Av1G267830, TRITD7Av1G267850, TRITD7Av1G275430, TRITD7Av1G275440, TRITD7Av1G276340, TRITD7Av1G276400, TRITD7Av1G278380, TRITD7Av1G280520, TRITD7Bv1G002540, TRITD7Bv1G005840, TRITD7Bv1G008760, TRITD7Bv1G010670, TRITD7Bv1G010770, TRITD7Bv1G011220, TRITD7Bv1G013060, TRITD7Bv1G014790, TRITD7Bv1G014850, TRITD7Bv1G014860, TRITD7Bv1G015110, TRITD7Bv1G016030, TRITD7Bv1G020930, TRITD7Bv1G021560, TRITD7Bv1G024640, TRITD7Bv1G024970, TRITD7Bv1G025920, TRITD7Bv1G030170, TRITD7Bv1G030290, TRITD7Bv1G030300, TRITD7Bv1G030310, TRITD7Bv1G037430, TRITD7Bv1G038900, TRITD7Bv1G039810, TRITD7Bv1G041990, TRITD7Bv1G046640, TRITD7Bv1G055310, TRITD7Bv1G056850, TRITD7Bv1G060710, TRITD7Bv1G062770, TRITD7Bv1G064650, TRITD7Bv1G066340, TRITD7Bv1G068230, TRITD7Bv1G068380, TRITD7Bv1G070330, TRITD7Bv1G070860, TRITD7Bv1G071520, TRITD7Bv1G075430, TRITD7Bv1G075550, TRITD7Bv1G075970, TRITD7Bv1G077550, TRITD7Bv1G080620, TRITD7Bv1G080680, TRITD7Bv1G081560, TRITD7Bv1G082490, TRITD7Bv1G085110, TRITD7Bv1G086620, TRITD7Bv1G086990, TRITD7Bv1G092890, TRITD7Bv1G093200, TRITD7Bv1G095380, TRITD7Bv1G098890, TRITD7Bv1G106940, TRITD7Bv1G108950, TRITD7Bv1G110910, TRITD7Bv1G114870, TRITD7Bv1G118670, TRITD7Bv1G119460, TRITD7Bv1G120760, TRITD7Bv1G121580, TRITD7Bv1G127930, TRITD7Bv1G130650, TRITD7Bv1G133100, TRITD7Bv1G133800, TRITD7Bv1G133970, TRITD7Bv1G136310, TRITD7Bv1G137400, TRITD7Bv1G137990, TRITD7Bv1G138250, TRITD7Bv1G139190, TRITD7Bv1G139520, TRITD7Bv1G139920, TRITD7Bv1G140320, TRITD7Bv1G141570, TRITD7Bv1G143780, TRITD7Bv1G144210, TRITD7Bv1G147450, TRITD7Bv1G147990, TRITD7Bv1G149540, TRITD7Bv1G151640, TRITD7Bv1G156510, TRITD7Bv1G159400, TRITD7Bv1G161290, TRITD7Bv1G161840, TRITD7Bv1G163280, TRITD7Bv1G165600, TRITD7Bv1G170910, TRITD7Bv1G171300, TRITD7Bv1G171790, TRITD7Bv1G172240, TRITD7Bv1G174020, TRITD7Bv1G174100, TRITD7Bv1G179940, TRITD7Bv1G183060, TRITD7Bv1G185770, TRITD7Bv1G188290, TRITD7Bv1G190380, TRITD7Bv1G191070, TRITD7Bv1G191110, TRITD7Bv1G192960, TRITD7Bv1G193150, TRITD7Bv1G194180, TRITD7Bv1G194540, TRITD7Bv1G195370, TRITD7Bv1G197220, TRITD7Bv1G199100, TRITD7Bv1G201740, TRITD7Bv1G201910, TRITD7Bv1G202750, TRITD7Bv1G204280, TRITD7Bv1G207090, TRITD7Bv1G207970, TRITD7Bv1G210410, TRITD7Bv1G211900, TRITD7Bv1G214660, TRITD7Bv1G214970, TRITD7Bv1G215020, TRITD7Bv1G215210, TRITD7Bv1G215290, TRITD7Bv1G215570, TRITD7Bv1G219760, TRITD7Bv1G225130, TRITD7Bv1G229250, TRITD7Bv1G229260, TRITD7Bv1G229280, TRITD7Bv1G231270, TRITD7Bv1G231510
Oryza sativa Japonica Group genes: CPK13, CPK5, RBOHE, RBOHF